Coenzyme A biosynthesis in Rhodococcus pyridinivorans

Class: Cofactor biosynthesis. Proteins placed by automatic annotation (unreviewed entries).

Sub-pathway: CoA from (R)-pantothenate
Step 1 of 5: pantothenate kinase (EC 2.7.1.33). Genes: coaX (INP59_02195, A0A7M2XP95), coaA (INP59_05765, A0A7T7LJG6)
  (R)-pantothenate + ATP = (R)-4'-phosphopantothenate + ADP + H(+) [RHEA:16373]
Step 3 of 5: phosphopantothenoylcysteine decarboxylase (EC 4.1.1.36); phosphopantothenate--cysteine ligase (CTP) (EC 6.3.2.5). Genes: coaBC (INP59_10660, A0A7M2XS96)
  N-[(R)-4-phosphopantothenoyl]-L-cysteine + H(+) = (R)-4'-phosphopantetheine + CO2 [RHEA:16793]
  (R)-4'-phosphopantothenate + L-cysteine + CTP = N-[(R)-4-phosphopantothenoyl]-L-cysteine + CMP + diphosphate + H(+) [RHEA:19397]
Step 4 of 5: pantetheine-phosphate adenylyltransferase (EC 2.7.7.3). Genes: coaD (INP59_09065, A0A7T7LKH8)
  (R)-4'-phosphopantetheine + ATP + H(+) = 3'-dephospho-CoA + diphosphate [RHEA:19801]
Step 5 of 5: dephospho-CoA kinase (EC 2.7.1.24). Genes: coaE (INP59_13075, A0A7M2XGT1)
  3'-dephospho-CoA + ATP = ADP + CoA + H(+) [RHEA:18245]
